7,8-dihydroneopterin triphosphate biosynthesis in Boseongicola aestuarii

Class: Cofactor biosynthesis. Proteins placed by automatic annotation (unreviewed entries).

Sub-pathway: 7,8-dihydroneopterin triphosphate from GTP
Step 1 of 1: GTP cyclohydrolase I (EC 3.5.4.16). Genes: folE2 (BOA8489_02976, A0A238J3V3)
  GTP + H2O = 7,8-dihydroneopterin 3'-triphosphate + formate + H(+) [RHEA:17473]
